DUMP biosynthesis in Georgenia muralis

Class: Pyrimidine metabolism. Proteins placed by automatic annotation (unreviewed entries).

Sub-pathway: dUMP from dCTP
Step 1 of 1: dCTP deaminase (dUMP-forming) (EC 3.5.4.30). Genes: dcd (EDD32_1002, A0A3N4Z1S9)
  dCTP + 2 H2O = dUMP + NH4(+) + diphosphate [RHEA:19205]
